NAD(+) biosynthesis in Bifidobacterium breve DSM 20213 = JCM 1192

Class: Cofactor biosynthesis. Proteins placed by automatic annotation (unreviewed entries).

Sub-pathway: iminoaspartate from L-aspartate (oxidase route)
Step 1 of 1: L-aspartate oxidase (EC 1.4.3.16). Genes: nadB (BIFBRE_04925, D4BS34)
  L-aspartate + O2 = iminosuccinate + H2O2 [RHEA:25876]

Sub-pathway: nicotinate D-ribonucleotide from nicotinate
Step 1 of 1: nicotinate phosphoribosyltransferase (EC 6.3.4.21). Genes: pncB (BIFBRE_03293, D4BMJ8)
  5-phospho-alpha-D-ribose 1-diphosphate + nicotinate + ATP + H2O = nicotinate beta-D-ribonucleotide + ADP + phosphate + diphosphate [RHEA:36163]

Sub-pathway: quinolinate from iminoaspartate
Step 1 of 1: quinolinate synthase (EC 2.5.1.72). Genes: nadA (BIFBRE_04924, D4BS33)
  iminosuccinate + dihydroxyacetone phosphate = quinolinate + phosphate + 2 H2O + H(+) [RHEA:25888]

Sub-pathway: nicotinate D-ribonucleotide from quinolinate
Step 1 of 1: nicotinate-nucleotide diphosphorylase (carboxylating) (EC 2.4.2.19). Genes: nadC (BIFBRE_04926, D4BS35)
  nicotinate beta-D-ribonucleotide + CO2 + diphosphate = quinolinate + 5-phospho-alpha-D-ribose 1-diphosphate + 2 H(+) [RHEA:12733]

Sub-pathway: deamido-NAD(+) from nicotinate D-ribonucleotide
Step 1 of 1: nicotinate-nucleotide adenylyltransferase (EC 2.7.7.18). Genes: nadD (BIFBRE_03667, D4BNL7)
  nicotinate beta-D-ribonucleotide + ATP + H(+) = deamido-NAD(+) + diphosphate [RHEA:22860]

Sub-pathway: NAD(+) from deamido-NAD(+) (L-Gln route)
Step 1 of 1: NAD(+) synthase (glutamine-hydrolyzing) (EC 6.3.5.1). Genes: nadE (BIFBRE_03765, D4BNV9)
  deamido-NAD(+) + L-glutamine + ATP + H2O = L-glutamate + AMP + diphosphate + NAD(+) + H(+) [RHEA:24384]
